MapMan bin: Photosynthesis > photophosphorylation > photosystem II > photoprotection > non-photochemical quenching (NPQ) > LhcSR-dependent machinery
Species: Cyanidioschyzon merolae
Database: MapMan bin assignment (Mercator4 X4, Ensembl Plants 39)
Identifier: 1.1.1.5.1.1
Parent bin: Photosynthesis > photophosphorylation > photosystem II > photoprotection > non-photochemical quenching (NPQ)
Child terms with annotated genes: Photosynthesis > photophosphorylation > photosystem II > photoprotection > non-photochemical quenching (NPQ) > LhcSR-dependent machinery > LhcSR protein (2)

Photosynthesis > photophosphorylation > photosystem II > photoprotection > non-photochemical quenching (NPQ) > LhcSR-dependent machinery > LhcSR protein (2):
- CYME_CMN234C (similar to chlorophyll a/b-binding protein, CP24)
- CYME_CMQ142C (similar to light harvesting protein)
